Translation factors in Jannaschia CCS1

Genome GCF_000013565.1 (Alphaproteobacteria); 10 of 21 orthologous groups present.

- TufA, Translation elongation factor EF-Tu, a GTPase (COG0050): JANN_RS02815 (WP_011453681.1, 391 aa)
- Pth, Peptidyl-tRNA hydrolase (COG0193; EC 3.1.1.29): JANN_RS18195 (WP_011456709.1, 239 aa)
  an N-acyl-L-alpha-aminoacyl-tRNA + H2O = an N-acyl-L-amino acid + a tRNA + H(+)
- PrfA, Protein chain release factor RF1 (COG0216): JANN_RS09160 (WP_011454928.1, 354 aa)
- Efp, Translation elongation factor P (EF-P)/translation initiation factor 5A (eIF-5A) (COG0231): JANN_RS16480 (WP_011456373.1, 187 aa)
- Tsf, Translation elongation factor EF-Ts (COG0264): JANN_RS11665 (WP_011455426.1, 291 aa)
- InfC, Translation initiation factor IF-3 (COG0290): JANN_RS08965 (WP_011454890.1, 221 aa)
- FusA, Translation elongation factor EF-G, a GTPase (COG0480): JANN_RS02935 (WP_011453703.1, 706 aa)
- InfB, Translation initiation factor IF-2, a GTPase (COG0532): JANN_RS00200 (WP_011453164.1, 824 aa)
- PrfB, Protein chain release factor PrfB (COG1186): JANN_RS00140 (WP_011453152.1, 139 aa), JANN_RS12850 (WP_011455654.1, 375 aa)
- PrfC, Peptide chain release factor RF-3 (COG4108): JANN_RS06120 (WP_044007330.1, 542 aa)
Not found in this genome: SUI1 (COG0023), InfA (COG0361), SUI2 (COG1093), GCD2 (COG1184), eRF1 (COG1503), GCD7 (COG1601), TIF6 (COG1976), EFB1 (COG2092), SelB (COG3276), TEF1 (COG5256), GCD11 (COG5257)
